Heme O biosynthesis in Nocardia aurantia

Class: Porphyrin-containing compound metabolism. Proteins placed by automatic annotation (unreviewed entries).

Sub-pathway: heme O from protoheme
Step 1 of 1: heme o synthase (EC 2.5.1.141). Genes: cyoE (NRB56_47220, A0A7K0DTP0)
  heme b + (2E,6E)-farnesyl diphosphate + H2O = Fe(II)-heme o + diphosphate [RHEA:28070]
